Ribosome - Desulfovibrio sp. G11
KEGG pathway def03010
Organism: Desulfovibrio sp. G11 (Prokaryotes > Bacteria > Thermodesulfobacteriota > Desulfovibrio)
Genes are placed on KEGG's reference pathway by orthology. The organism may not use every step.
Class: Genetic Information Processing > Translation

Genes:
CNY67_04290: 16S ribosomal RNA [K01977]
CNY67_07395: 16S ribosomal RNA [K01977]
CNY67_12805: 16S ribosomal RNA [K01977]
CNY67_04305: 23S ribosomal RNA [K01980]
CNY67_07410: 23S ribosomal RNA [K01980]
CNY67_12820: 23S ribosomal RNA [K01980]
rrf (CNY67_04310): 5S ribosomal RNA [K01985]
rrf (CNY67_07415): 5S ribosomal RNA [K01985]
rrf (CNY67_12825): 5S ribosomal RNA [K01985]
CNY67_07820: 30S ribosomal protein S1 [K02945]
CNY67_15235: 30S ribosomal protein S1 [K02945]
rpsB (CNY67_12605): 30S ribosomal protein S2 [K02967]
CNY67_10915: 30S ribosomal protein S3 [K02982]
CNY67_10820: 30S ribosomal protein S4 [K02986]
CNY67_10860: 30S ribosomal protein S5 [K02988]
CNY67_01990: 30S ribosomal protein S6 [K02990]
CNY67_01745: 30S ribosomal protein S7 [K02992]
CNY67_10875: 30S ribosomal protein S8 [K02994]
CNY67_06490: 30S ribosomal protein S9 [K02996]
CNY67_10950: 30S ribosomal protein S10 [K02946]
CNY67_10825: 30S ribosomal protein S11 [K02948]
CNY67_01740: 30S ribosomal protein S12 [K02950]
CNY67_10830: 30S ribosomal protein S13 [K02952]
CNY67_10880: 30S ribosomal protein S14 type Z [K02954]
CNY67_00295: 30S ribosomal protein S15 [K02956]
CNY67_03400: 30S ribosomal protein S16 [K02959]
CNY67_10900: 30S ribosomal protein S17 [K02961]
rpsR (CNY67_01995): 30S ribosomal protein S18 [K02963]
CNY67_10925: 30S ribosomal protein S19 [K02965]
CNY67_09590: 30S ribosomal protein S20 [K02968]
CNY67_06590: 30S ribosomal protein S21 [K02970]
CNY67_04750: 50S ribosomal protein L1 [K02863]
CNY67_10930: 50S ribosomal protein L2 [K02886]
CNY67_10945: 50S ribosomal protein L3 [K02906]
CNY67_10940: 50S ribosomal protein L4 [K02926]
CNY67_10885: 50S ribosomal protein L5 [K02931]
CNY67_10870: 50S ribosomal protein L6 [K02933]
CNY67_02000: 50S ribosomal protein L9 [K02939]
CNY67_04745: 50S ribosomal protein L10 [K02864]
rplK (CNY67_04755): 50S ribosomal protein L11 [K02867]
CNY67_04740: 50S ribosomal protein L7/L12 [K02935]
CNY67_06485: 50S ribosomal protein L13 [K02871]
CNY67_10895: 50S ribosomal protein L14 [K02874]
CNY67_10850: 50S ribosomal protein L15 [K02876]
CNY67_10910: 50S ribosomal protein L16 [K02878]
CNY67_10810: 50S ribosomal protein L17 [K02879]
CNY67_10865: 50S ribosomal protein L18 [K02881]
CNY67_11965: 50S ribosomal protein L20 [K02887]
rplU (CNY67_14480): 50S ribosomal protein L21 [K02888]
CNY67_10920: 50S ribosomal protein L22 [K02890]
CNY67_10935: 50S ribosomal protein L23 [K02892]
CNY67_10890: 50S ribosomal protein L24 [K02895]
CNY67_14475: 50S ribosomal protein L27 [K02899]
rpmB (CNY67_09085): 50S ribosomal protein L28 [K02902]
CNY67_10905: 50S ribosomal protein L29 [K02904]
CNY67_10855: 50S ribosomal protein L30 [K02907]
CNY67_15055: 50S ribosomal protein L31 [K02909]
CNY67_04885: 50S ribosomal protein L32 [K02911]
rpmG (CNY67_04775): 50S ribosomal protein L33 [K02913]
CNY67_02290: 50S ribosomal protein L34 [K02914]
CNY67_11960: 50S ribosomal protein L35 [K02916]
CNY67_10835: 50S ribosomal protein L36 [K02919]
